Carbon fixation pathways in prokaryotes - Spiroplasma poulsonii
KEGG pathway spou00720
Organism: Spiroplasma poulsonii (Prokaryotes > Bacteria > Mycoplasmatota > Spiroplasma)
The steps and any description are KEGG's general ones. This genome's genes are matched to them by orthology.
Only part of this genome's gene assignments is listed here.
Class: Metabolism > Energy metabolism

[Phosphate acetyltransferase-acetate kinase pathway, acetyl-CoA => acetate (module M00579, complete in this genome)]
(1) Acetyl-CoA <=> Acetyl phosphate. Acetyl-CoA + Orthophosphate <=> CoA + Acetyl phosphate (R00230, EC 2.3.1.8). Catalysed by phosphate acetyltransferase: pta (MNU24_03015).
(2) Acetyl phosphate <=> Acetate. ATP + Acetate <=> ADP + Acetyl phosphate (R00315, EC 2.7.2.1). Catalysed by acetate kinase: MNU24_03010.

[Further reactions]
* Formate + Tetrahydrofolate => 10-Formyltetrahydrofolate. Tetrahydrofolate + Formate + ATP <=> ADP + Orthophosphate + 10-Formyltetrahydrofolate (R00943, EC 6.3.4.3). Catalysed by formate--tetrahydrofolate ligase: MNU24_00090.
* 10-Formyltetrahydrofolate => 5,10-Methenyltetrahydrofolate. 5,10-Methenyltetrahydrofolate + H2O <=> 10-Formyltetrahydrofolate + H+ (R01655, EC 3.5.4.9). Catalysed by methylenetetrahydrofolate dehydrogenase (NADP+) / methenyltetrahydrofolate cyclohydrolase: MNU24_00080.
* 5,10-Methenyltetrahydrofolate => 5,10-Methylenetetrahydrofolate. 5,10-Methylenetetrahydrofolate + NADP+ <=> 5,10-Methenyltetrahydrofolate + NADPH (R01220, EC 1.5.1.5). Catalysed by methylenetetrahydrofolate dehydrogenase (NADP+) / methenyltetrahydrofolate cyclohydrolase: MNU24_00080.

[Modules complete in this genome]
* Phosphate acetyltransferase-acetate kinase pathway, acetyl-CoA => acetate (M00579)
